Pentose and glucuronate interconversion in Asanoa ishikariensis

Class: Carbohydrate metabolism. Proteins placed by automatic annotation (unreviewed entries).

Member: glucuronate isomerase (EC 5.3.1.12). Genes: uxaC (SAMN05421684_4259, A0A1H3RWE7)
  D-glucuronate = D-fructuronate [RHEA:13049]
  aldehydo-D-galacturonate = keto-D-tagaturonate [RHEA:27702]
